# Carbohydrate metabolism > trehalose metabolism > trehalose-6-phosphate synthase

Organism: Sequoiadendron giganteum
Source: MapMan bin assignment (PLAZA 5.0)

Genes assigned to this bin (1):
- SEGI_14374

Identifier: 3.3.1
Parent bin: Carbohydrate metabolism > trehalose metabolism
